# Non-alcoholic fatty liver disease - Crocuta crocuta (spotted hyena)
KEGG pathway ccru04932
Organism: Crocuta crocuta (spotted hyena) (Eukaryotes > Animals > Mammals > Carnivora)
Projected from a reference pathway through KEGG orthologs, so not all of it need apply to this organism.
Only part of this genome's gene assignments is listed here.
Class: Human Diseases > Endocrine and metabolic disease

Non-alcoholic fatty liver disease (NAFLD) represents a spectrum ranging from simple steatosis to more severe steatohepatitis with hepatic inflammation and fibrosis, known as nonalcoholic steatohepatitis (NASH). NASH may further lead to cirrhosis and hepatocellular carcinoma (HCC). This map shows a stage-dependent progression of NAFLD. In the first stage of NAFLD, excess lipid accumulation has been demonstrated. The main cause is the induction of insulin resistance, which leads to a defect in insulin suppression of free fatty acids (FAAs) disposal. In addition, two transcription factors, SREBP-1c and PPAR-alpha, activate key enzymes of lipogenesis and increase the synthesis of FAAs in liver. In the second stage, as a consequence of the progression to NASH, the production of reactive oxygen species (ROS) is enhanced due to oxidation stress through mitochondrial beta-oxidation of fatty acids and endoplamic reticulum (ER) stress, leading to lipid peroxidation. The lipid peroxidation can further cause the production of cytokines (Fas ligand, TNF-alpha, IL-8 and TGF), promoting cell death, inflammation and fibrosis. The activation of JNK, which is induced by ER stress, TNF-alpha and FAAs, is also associated with NAFLD progression. Increased JNK promotes cytokine production and initiation of HCC.

[Interactions and regulation (reference wiring, genes placed by orthology)]
- TNF activates TNFRSF1A.
- TNFRSF1A indirectly activates NFKB1/RELA.
- NFKB1/RELA induces expression of IL6.
- IL6 activates IL6R.
- IL6R indirectly induces expression of SOCS3.
- SOCS3 inhibits IRS1.
- IRS1 activates PIK3CB group (PIK3CB, PIK3CD, PIK3CA, PIK3R3, PIK3R1, PIK3R2).
- PIK3CB group indirectly activates AKT3/AKT2/AKT1.
- AKT3/AKT2/AKT1 inhibits GSK3A/GSK3B by phosphorylation.
- INS activates INSR.
- INSR activates IRS1.
- LEP activates LEPR.
- LEPR indirectly activates PRKAA2 group (PRKAA2, PRKAA1, PRKAB1, PRKAB2, PRKAG3, PRKAG1, PRKAG2).
- D-Glucose activates MLXIP/MLXIPL/MLX.
- MLXIP/MLXIPL/MLX induces expression of PKLR.
- NR1H3 binds RXRA.
- The complex of NR1H3 + RXRA induces expression of SREBF1.
- ADIPOQ activates ADIPOR2/ADIPOR1.
- ADIPOQ indirectly activates PPARA.
- ADIPOR2/ADIPOR1 indirectly activates PRKAA2 group.
- PPARA binds RXRA.
- Fatty acid indirectly activates PPARA, CDC42, RAC1, TNF, ERN1 and EIF2AK3.
- Fatty acid activates FASLG.
- TNF indirectly activates MAPK9/MAPK8/MAPK10.
- MAPK9/MAPK8/MAPK10 activates ITCH by phosphorylation.
- ITCH indirectly activates CASP8.
- CASP8 activates BID.
- RAC1 activates MAP3K11.
- MAP3K11 indirectly activates MAPK9/MAPK8/MAPK10.
- MAPK9/MAPK8/MAPK10 activates FOS/JUN.
- CDC42 activates MAP3K11.
- EIF2AK3 phosphorylates EIF2S1.
- EIF2S1 activates ATF4.
- ATF4 activates DDIT3.
- DDIT3 activates BCL2L11.
- BCL2L11 activates BAX.
- ERN1 activates TRAF2 and XBP1.
- XBP1 induces expression of CEBPA.
- TRAF2 activates MAP3K5 and IKBKB.
- MAP3K5 activates MAPK9/MAPK8/MAPK10.
- IKBKB activates NFKB1/RELA.
- NFKB1/RELA induces expression of IL1B and TNF.
- FASLG activates FAS.
- FAS indirectly activates CASP8.

[Genes]
- SDHB (144241319): succinate dehydrogenase (ubiquinone) iron-sulfur subunit [K00235; EC 1.3.5.1]
- SDHC (144228252): succinate dehydrogenase (ubiquinone) cytochrome b560 subunit [K00236]
- 144243713: succinate dehydrogenase (ubiquinone) membrane anchor subunit [K00237]
- SDHD (144245144): succinate dehydrogenase (ubiquinone) membrane anchor subunit [K00237]
- CYC1 (144226644): ubiquinol-cytochrome c reductase cytochrome c1 subunit [K00413]
- UQCRC1 (144242264): ubiquinol-cytochrome c reductase core subunit 1 [K00414]
- UQCRC2 (144228620): ubiquinol-cytochrome c reductase core subunit 2 [K00415]
- UQCRH (144221587): ubiquinol-cytochrome c reductase subunit 6 [K00416]
- UQCRQ (144235183): ubiquinol-cytochrome c reductase subunit 8 [K00418]
- UQCR10 (144229542): ubiquinol-cytochrome c reductase subunit 9 [K00419]
- UQCR11 (144228761): ubiquinol-cytochrome c reductase subunit 10 [K00420]
- PIK3CB (144225483): phosphatidylinositol-4,5-bisphosphate 3-kinase catalytic subunit alpha/beta/delta [K00922; EC 2.7.1.153]
- PIK3CD (144231399): phosphatidylinositol-4,5-bisphosphate 3-kinase catalytic subunit alpha/beta/delta [K00922; EC 2.7.1.153]
- PIK3CA (144236923): phosphatidylinositol-4,5-bisphosphate 3-kinase catalytic subunit alpha/beta/delta [K00922; EC 2.7.1.153]
- BAX (144217673): apoptosis regulator BAX [K02159]
- CASP3 (144229922): caspase 3 [K02187; EC 3.4.22.56]
- 144225243: cytochrome c oxidase subunit 1 [K02256; EC 7.1.1.9]
- COX4I1 (144223379): cytochrome c oxidase subunit 4 [K02263]
- COX4I2 (144235803): cytochrome c oxidase subunit 4 [K02263]
- COX5A (144216273): cytochrome c oxidase subunit 5a [K02264]
- COX5B (144219267): cytochrome c oxidase subunit 5b [K02265]
- COX6A1 (144233182): cytochrome c oxidase subunit 6a [K02266]
- COX6A2 (144242913): cytochrome c oxidase subunit 6a [K02266]
- COX6B2 (144225657): cytochrome c oxidase subunit 6b [K02267]
- COX6B1 (144239678): cytochrome c oxidase subunit 6b [K02267]
- COX6C (144218313): cytochrome c oxidase subunit 6c [K02268]
- COX7A2 (144236621): cytochrome c oxidase subunit 7a [K02270]
- COX7A2L (144239395): cytochrome c oxidase subunit 7a [K02270]
- COX7A1 (144239680): cytochrome c oxidase subunit 7a [K02270]
- COX7B2 (144226341): cytochrome c oxidase subunit 7b [K02271]
- COX7B (144238885): cytochrome c oxidase subunit 7b [K02271]
- COX7C (144237323): cytochrome c oxidase subunit 7c [K02272]
- COX8A (144227915): cytochrome c oxidase subunit 8 [K02273]
- NFKB1 (144224662): nuclear factor NF-kappa-B p105 subunit [K02580]
- PIK3R3 (144221580): phosphoinositide-3-kinase regulatory subunit alpha/beta/delta [K02649]
- PIK3R1 (144239466): phosphoinositide-3-kinase regulatory subunit alpha/beta/delta [K02649]
- PIK3R2 (144242202): phosphoinositide-3-kinase regulatory subunit alpha/beta/delta [K02649]
- GSK3B (144242007): glycogen synthase kinase 3 beta [K03083; EC 2.7.11.26]
- TNF (144228961): tumor necrosis factor superfamily, member 2 [K03156]
- TNFRSF1A (144227507): tumor necrosis factor receptor superfamily member 1A [K03158]
- TRAF2 (144237367): TNF receptor-associated factor 2 [K03173; EC 2.3.2.27]
- EIF2S1 (144234027): translation initiation factor 2 subunit 1 [K03237]
- NDUFS1 (144236544): NADH dehydrogenase (ubiquinone) Fe-S protein 1 [K03934; EC 7.1.1.2]
- NDUFS2 (144228210): NADH dehydrogenase (ubiquinone) Fe-S protein 2 [K03935; EC 7.1.1.2]
- NDUFS3 (144234138): NADH dehydrogenase (ubiquinone) Fe-S protein 3 [K03936; EC 7.1.1.2]
- NDUFS4 (144222017): NADH dehydrogenase (ubiquinone) Fe-S protein 4 [K03937]
- NDUFS5 (144222631): NADH dehydrogenase (ubiquinone) Fe-S protein 5 [K03938]
- NDUFS6 (144219413): NADH dehydrogenase (ubiquinone) Fe-S protein 6 [K03939]
- NDUFS8 (144233569): NADH dehydrogenase (ubiquinone) Fe-S protein 8 [K03941; EC 7.1.1.2]
- NDUFV1 (144237720): NADH dehydrogenase (ubiquinone) flavoprotein 1 [K03942; EC 7.1.1.2]
- NDUFV2 (144243186): NADH dehydrogenase (ubiquinone) flavoprotein 2 [K03943; EC 7.1.1.2]
- NDUFA2 (144235261): NADH dehydrogenase (ubiquinone) 1 alpha subcomplex subunit 2 [K03946]
- NDUFA3 (144225797): NADH dehydrogenase (ubiquinone) 1 alpha subcomplex subunit 3 [K03947]
- NDUFA5 (144239243): NADH dehydrogenase (ubiquinone) 1 alpha subcomplex subunit 5 [K03949]
- NDUFA8 (144236130): NADH dehydrogenase (ubiquinone) 1 alpha subcomplex subunit 8 [K03952]
- NDUFA9 (144227515): NADH dehydrogenase (ubiquinone) 1 alpha subcomplex subunit 9 [K03953]
- NDUFA10 (144226076): NADH dehydrogenase (ubiquinone) 1 alpha subcomplex subunit 10 [K03954]
- NDUFAB1 (144228601): NADH dehydrogenase (ubiquinone) 1 alpha/beta subcomplex 1, acyl-carrier protein [K03955]
- NDUFB2 (144245723): NADH dehydrogenase (ubiquinone) 1 beta subcomplex subunit 2 [K03958]
- NDUFB3 (144217893): NADH dehydrogenase (ubiquinone) 1 beta subcomplex subunit 3 [K03959]
- NDUFB5 (144236917): NADH dehydrogenase (ubiquinone) 1 beta subcomplex subunit 5 [K03961]
- NDUFB8 (144218447): NADH dehydrogenase (ubiquinone) 1 beta subcomplex subunit 8 [K03964]
- NDUFB9 (144231754): NADH dehydrogenase (ubiquinone) 1 beta subcomplex subunit 9 [K03965]
- NDUFB10 (144230357): NADH dehydrogenase (ubiquinone) 1 beta subcomplex subunit 10 [K03966]
- NDUFC1 (144224863): NADH dehydrogenase (ubiquinone) 1 subunit C1 [K03967]
- NDUFC2 (144234273): NADH dehydrogenase (ubiquinone) 1 subunit C2 [K03968]
- ATF4 (144226517): cyclic AMP-dependent transcription factor ATF-4 [K04374]
- FOS (144220477): proto-oncogene protein c-fos [K04379]
- FASLG (144224910): tumor necrosis factor ligand superfamily member 6 [K04389]
- FAS (144221418): tumor necrosis factor receptor superfamily member 6 [K04390]
- RAC1 (144227158): Ras-related C3 botulinum toxin substrate 1 [K04392]
- CDC42 (144241058): cell division control protein 42 [K04393]
- CASP7 (144244286): caspase 7 [K04397; EC 3.4.22.60]
- CASP8 (144217868): caspase 8 [K04398; EC 3.4.22.61]
- MAP3K11 (144227975): mitogen-activated protein kinase kinase kinase 11 [K04419; EC 2.7.11.25]
- MAP3K5 (144241554): mitogen-activated protein kinase kinase kinase 5 [K04426; EC 2.7.11.25]
- MAPK9 (144216810): mitogen-activated protein kinase 8/9/10 (c-Jun N-terminal kinase) [K04440; EC 2.7.11.24]
- MAPK8 (144217028): mitogen-activated protein kinase 8/9/10 (c-Jun N-terminal kinase) [K04440; EC 2.7.11.24]
- MAPK10 (144232328): mitogen-activated protein kinase 8/9/10 (c-Jun N-terminal kinase) [K04440; EC 2.7.11.24]
- MAPK13 (144224078): p38 MAP kinase [K04441; EC 2.7.11.24]
- MAPK14 (144224079): p38 MAP kinase [K04441; EC 2.7.11.24]
- MAPK11 (144226432): p38 MAP kinase [K04441; EC 2.7.11.24]
- MAPK12 (144226613): p38 MAP kinase [K04441; EC 2.7.11.24]
- JUN (144234782): transcription factor AP-1 [K04448]
- DDIT3 (144226213): DNA damage-inducible transcript 3 [K04452]
- AKT3 (144229726): RAC serine/threonine-protein kinase [K04456; EC 2.7.11.1]
- AKT2 (144239761): RAC serine/threonine-protein kinase [K04456; EC 2.7.11.1]
- AKT1 (144241842): RAC serine/threonine-protein kinase [K04456; EC 2.7.11.1]
- IL1B (144239426): interleukin 1 beta [K04519]
- INS (144223279): insulin [K04526]
- INSR (144216372): insulin receptor [K04527; EC 2.7.10.1]
- SOCS3 (144224167): suppressor of cytokine signaling 3 [K04696]
- BID (144227563): BH3 interacting domain death agonist [K04726]
- RELA (144227977): transcription factor p65 [K04735]
- IL6R (144231553): interleukin 6 receptor [K05055]
- LEPR (144241695): leptin receptor [K05062]
- IL6 (144226285): interleukin 6 [K05405]
- LEP (144237085): leptin [K05424]
- ITCH (144235724): E3 ubiquitin-protein ligase Itchy [K05632; EC 2.3.2.26]
- SREBF1 (144217290): sterol regulatory element-binding transcription factor 1 [K07197]
- PRKAA2 (144228845): 5'-AMP-activated protein kinase, catalytic alpha subunit [K07198; EC 2.7.11.31]
- PRKAA1 (144231065): 5'-AMP-activated protein kinase, catalytic alpha subunit [K07198; EC 2.7.11.31]
- PRKAB1 (144233189): 5'-AMP-activated protein kinase, regulatory beta subunit [K07199]
- PRKAB2 (144236832): 5'-AMP-activated protein kinase, regulatory beta subunit [K07199]
- PRKAG3 (144218629): 5'-AMP-activated protein kinase, regulatory gamma subunit [K07200]
- PRKAG1 (144222724): 5'-AMP-activated protein kinase, regulatory gamma subunit [K07200]
- PRKAG2 (144229527): 5'-AMP-activated protein kinase, regulatory gamma subunit [K07200]
- IKBKB (144239110): inhibitor of nuclear factor kappa-B kinase subunit beta [K07209; EC 2.7.11.10]
- PPARA (144226592): peroxisome proliferator-activated receptor alpha [K07294]
- ADIPOQ (144223733): adiponectin [K07296]
- ADIPOR2 (144227548): adiponectin receptor [K07297]
- ADIPOR1 (144238195): adiponectin receptor [K07297]
- CYP2E1 (144230687): cytochrome P450 family 2 subfamily E1 [K07415; EC 1.14.14.-]
- RXRA (144240326): retinoid X receptor alpha [K08524]
- PPARG (144221158): peroxisome proliferator-activated receptor gamma [K08530]
- NR1H3 (144234152): liver X receptor alpha [K08536]
- GSK3A (144234841): glycogen synthase kinase 3 alpha [K08822; EC 2.7.11.26]
- ERN1 (144244977): serine/threonine-protein kinase/endoribonuclease IRE1 [K08852; EC 2.7.11.1, 3.1.26.-]
- EIF2AK3 (144233677): eukaryotic translation initiation factor 2-alpha kinase 3 [K08860; EC 2.7.11.1]
- XBP1 (144229456): X box-binding protein 1 [K09027]
- CEBPA (144223896): CCAAT/enhancer binding protein (C/EBP), alpha [K09055]
- MLXIP (144218222): MAX-like protein X [K09113]
- MLXIPL (144242862): MAX-like protein X [K09113]
- MLX (144244018): MAX-like protein X [K09113]
- CXCL8 (144220146): interleukin 8 [K10030]
- NDUFB11 (144230675): NADH dehydrogenase (ubiquinone) 1 beta subcomplex subunit 11 [K11351]
- NDUFA12 (144238371): NADH dehydrogenase (ubiquinone) 1 alpha subcomplex subunit 12 [K11352]
- NDUFA13 (144242262): NADH dehydrogenase (ubiquinone) 1 alpha subcomplex subunit 13 [K11353]
- PKLR (144231635): pyruvate kinase isozymes R/L [K12406; EC 2.7.1.40]
- TGFB1 (144239726): transforming growth factor beta-1 [K13375]
- IRS1 (144218611): insulin receptor substrate 1 [K16172]
- BCL2L11 (144239379): Bcl-2-like protein 11 [K16341]
